Mannose type O-glycan biosynthesis - Streptomyces flavofungini
KEGG pathway sfp00515
Organism: Streptomyces flavofungini (Prokaryotes > Bacteria > Actinomycetota > Streptomyces)
Derived from the reference map by orthology, which does not show that the pathway is active here.
Class: Metabolism > Glycan biosynthesis and metabolism

Reactions:
  Dolichyl phosphate D-mannose + [Protein]-L-serine => (Man)1 (Ser/Thr)1. Dolichyl phosphate D-mannose + [Protein]-L-serine <=> Dolichyl phosphate + G13027 (R07620, EC 2.4.1.109). Catalysed by dolichyl-phosphate-mannose-protein mannosyltransferase: QUY26_23345.
